Pathway: Sphingolipid metabolism - Paraglaciecola psychrophila
KEGG pathway gps00600
Organism: Paraglaciecola psychrophila (Prokaryotes > Bacteria > other Gammaproteobacteria > Paraglaciecola)
Derived from the reference map by orthology, which does not show that the pathway is active here.
Class: Metabolism > Lipid metabolism

## Reactions
  Digalactosylceramide => Galactosylceramide. Digalactosylceramide + H2O <=> Galactosylceramide + D-Galactose (R04019, EC 3.2.1.22). Catalysed by alpha-galactosidase: C427_0895.
  Sulfatide => Galactosylceramide. Sulfatide + H2O <=> Galactosylceramide + Sulfate (R04856, EC 3.1.6.1). Catalysed by arylsulfatase: C427_5016.
  Lactosylceramide => Glucosylceramide. Lactosylceramide + H2O <=> Glucosylceramide + D-Galactose (R03355, EC 3.2.1.23). Catalysed by beta-galactosidase: lacZ (C427_0357), C427_1910.
  alpha-D-Galactosyl-(1->4)-beta-D-galactosyl-(1->4)-beta-D-glucosyl-(1<->1)-ceramide => Lactosylceramide. alpha-D-Galactosyl-(1->4)-beta-D-galactosyl-(1->4)-beta-D-glucosyl-(1<->1)-ceramide + H2O <=> D-Galactose + Lactosylceramide (R03618, EC 3.2.1.22). Catalysed by alpha-galactosidase: C427_0895.
